# Glycosphingolipid biosynthesis - lacto and neolacto series - Haliaeetus albicilla (white-tailed eagle)
KEGG pathway hald00601
Organism: Haliaeetus albicilla (white-tailed eagle) (Eukaryotes > Animals > Birds > Accipitriformes)
Derived from the reference map by orthology, which does not show that the pathway is active here.
Class: Metabolism > Glycan biosynthesis and metabolism

## Glycosphingolipid biosynthesis, lacto-series, LacCer => Lc4Cer (module M00070, complete in this genome)
Step 1: Lactosylceramide => Lc3Cer. UDP-N-acetyl-D-glucosamine + Lactosylceramide <=> UDP + Lc3Cer (R05971, EC 2.4.1.206). Catalysed by beta-1,3-N-acetylglucosaminyltransferase 5: B3GNT5 (104318584).
Step 2: Lc3Cer => Lc4Cer. UDP-D-galactose + Lc3Cer <=> UDP + Lc4Cer (R06006, EC 2.4.1.86). Catalysed by beta-1,3-galactosyltransferase 5: B3GALT5 (104322050); beta-1,3-galactosyltransferase 1: B3GALT1 (104314515); beta-1,3-galactosyltransferase 2: B3GALT2 (104324712), 104314769.

## Further reactions
- Lc3Cer => Paragloboside. UDP-D-galactose + Lc3Cer <=> UDP + Paragloboside (R05977, EC 2.4.1.275, 2.4.1.-). Catalysed by beta-1,4-galactosyltransferase 1: B4GALT1 (104314820); beta-1,4-galactosyltransferase 3: B4GALT3 (104325248); beta-1,4-galactosyltransferase 4: B4GALT4 (104325247).
- Lc4Cer => 3'-isoLM1. CMP-N-acetylneuraminate + Lc4Cer <=> CMP + 3'-isoLM1 (R06153, EC 2.4.3.6). Catalysed by N-acetyllactosaminide alpha-2,3-sialyltransferase (sialyltransferase 6): ST3GAL3 (104318373).
- 3'-isoLM1 => Fuc-3'-isoLM1. GDP-L-fucose + 3'-isoLM1 <=> GDP + Fuc-3'-isoLM1 (R06165, EC 2.4.1.65). Catalysed by galactoside 3(4)-fucosyltransferase 3: 104313889.
- Lc4Cer => Fuc-Lc4Cer. GDP-L-fucose + Lc4Cer <=> GDP + Fuc-Lc4Cer (R06155, EC 2.4.1.65). Catalysed by galactoside 3(4)-fucosyltransferase 3: 104313889.
- IV2Fuc-Lc4Cer => IV2Fuc,III4Fuc-Lc4Cer. GDP-L-fucose + IV2Fuc-Lc4Cer <=> GDP + IV2Fuc,III4Fuc-Lc4Cer (R06163, EC 2.4.1.65). Catalysed by galactoside 3(4)-fucosyltransferase 3: 104313889.
- Type IA glycolipid => ALeb glycolipid. GDP-L-fucose + Type IA glycolipid <=> GDP + ALeb glycolipid (R06162, EC 2.4.1.65). Catalysed by galactoside 3(4)-fucosyltransferase 3: 104313889.
- Type IB glycolipid => BLeb glycolipid. GDP-L-fucose + Type IB glycolipid <=> GDP + BLeb glycolipid (R06164, EC 2.4.1.65). Catalysed by galactoside 3(4)-fucosyltransferase 3: 104313889.
- Paragloboside => nLc5Cer. UDP-N-acetyl-D-glucosamine + Paragloboside <=> UDP + nLc5Cer (R05975, EC 2.4.1.149). Catalysed by N-acetyllactosaminide beta-1,3-N-acetylglucosaminyltransferase: B3GNT2 (104320083); beta-1,3-N-acetylglucosaminyltransferase 4: B3GNT4 (104313609).
- nLc5Cer => nLc6Cer. UDP-D-galactose + nLc5Cer <=> UDP + nLc6Cer (R06033, EC 2.4.1.-). Catalysed by beta-1,4-galactosyltransferase 1: B4GALT1; beta-1,4-galactosyltransferase 3: B4GALT3; beta-1,4-galactosyltransferase 4: B4GALT4.
- nLc6Cer => nLc7Cer. UDP-N-acetyl-D-glucosamine + nLc6Cer <=> UDP + nLc7Cer (R05974, EC 2.4.1.149). Catalysed by N-acetyllactosaminide beta-1,3-N-acetylglucosaminyltransferase: B3GNT2.
- VI2Fuc-nLc6 => (Gal)3 (Glc)1 (GlcNAc)2 (LFuc)2 (Cer)1. GDP-L-fucose + VI2Fuc-nLc6 <=> GDP + G00081 (R06076, EC 2.4.1.152, 2.4.1.65). Catalysed by galactoside 3(4)-fucosyltransferase 3: 104313889; 4-galactosyl-N-acetylglucosaminide 3-alpha-L-fucosyltransferase: FUT9 (104324183).
- (Gal)3 (Glc)1 (GlcNAc)2 (LFuc)2 (Cer)1 => Trifucosyl Lewis y. GDP-L-fucose + G00081 <=> GDP + Trifucosyl Lewis y (R06227, EC 2.4.1.152, 2.4.1.65). Catalysed by galactoside 3(4)-fucosyltransferase 3: 104313889; 4-galactosyl-N-acetylglucosaminide 3-alpha-L-fucosyltransferase: FUT9.
- nLc6Cer => VI3NeuAc-nLc6Cer. CMP-N-acetylneuraminate + nLc6Cer <=> CMP + VI3NeuAc-nLc6Cer (R06037, EC 2.4.3.6). Catalysed by N-acetyllactosaminide alpha-2,3-sialyltransferase (sialyltransferase 10): ST3GAL6 (104311651).
- nLc6Cer => V3Fuc-nLc6Cer. GDP-L-fucose + nLc6Cer <=> GDP + V3Fuc-nLc6Cer (R06038, EC 2.4.1.152, 2.4.1.65). Catalysed by galactoside 3(4)-fucosyltransferase 3: 104313889; 4-galactosyl-N-acetylglucosaminide 3-alpha-L-fucosyltransferase: FUT9.
- V3Fuc-nLc6Cer => V3Fuc,III3Fuc-nLc6Cer. GDP-L-fucose + V3Fuc-nLc6Cer <=> GDP + V3Fuc,III3Fuc-nLc6Cer (R06221, EC 2.4.1.152, 2.4.1.65). Catalysed by galactoside 3(4)-fucosyltransferase 3: 104313889; 4-galactosyl-N-acetylglucosaminide 3-alpha-L-fucosyltransferase: FUT9.
- nLc6Cer => III3Fuc-nLc6Cer. GDP-L-fucose + nLc6Cer <=> GDP + III3Fuc-nLc6Cer (R06230, EC 2.4.1.152, 2.4.1.65). Catalysed by galactoside 3(4)-fucosyltransferase 3: 104313889; 4-galactosyl-N-acetylglucosaminide 3-alpha-L-fucosyltransferase: FUT9.
- Type II B antigen => III3,IV2Fuca,IV3Gala-nLc4-Cer. Type II B antigen + GDP-L-fucose <=> III3,IV2Fuca,IV3Gala-nLc4-Cer + GDP (R13174, EC 2.4.1.65). Catalysed by galactoside 3(4)-fucosyltransferase 3: 104313889.
- IV2Fuc-nLc4Cer => III3,IV2Fuc-nLc4Cer. GDP-L-fucose + IV2Fuc-nLc4Cer <=> GDP + III3,IV2Fuc-nLc4Cer (R06095, EC 2.4.1.152, 2.4.1.65). Catalysed by galactoside 3(4)-fucosyltransferase 3: 104313889; 4-galactosyl-N-acetylglucosaminide 3-alpha-L-fucosyltransferase: FUT9.
- Type II A antigen => III3,IV2Fuca,IV3GalNAca-nLc4-Cer. Type II A antigen + GDP-L-fucose <=> III3,IV2Fuca,IV3GalNAca-nLc4-Cer + GDP (R13173, EC 2.4.1.65). Catalysed by galactoside 3(4)-fucosyltransferase 3: 104313889.
- Paragloboside => III3Fuc-nLc4Cer. GDP-L-fucose + Paragloboside <=> GDP + III3Fuc-nLc4Cer (R06025, EC 2.4.1.152, 2.4.1.65). Catalysed by galactoside 3(4)-fucosyltransferase 3: 104313889; 4-galactosyl-N-acetylglucosaminide 3-alpha-L-fucosyltransferase: FUT9.
- Paragloboside => Sialyl-3-paragloboside. CMP-N-acetylneuraminate + Paragloboside <=> CMP + Sialyl-3-paragloboside (R06026, EC 2.4.3.6). Catalysed by N-acetyllactosaminide alpha-2,3-sialyltransferase (sialyltransferase 10): ST3GAL6.
- Sialyl-3-paragloboside => IV3NeuAc,III3Fuc-nLc4Cer. GDP-L-fucose + Sialyl-3-paragloboside <=> GDP + IV3NeuAc,III3Fuc-nLc4Cer (R06075, EC 2.4.1.65, 2.4.1.-). Catalysed by galactoside 3(4)-fucosyltransferase 3: 104313889; galactoside alpha-1,3-fucosyltransferase 7: FUT7 (104320873).
- Paragloboside => IV4Gala-nLc4-Cer. UDP-D-galactose + Paragloboside <=> UDP + IV4Gala-nLc4-Cer (R11375, EC 2.4.1.228). Catalysed by lactosylceramide 4-alpha-galactosyltransferase: 104316335, 104316336.
- Paragloboside => PX2. UDP-N-acetyl-D-galactosamine + Paragloboside <=> UDP + PX2 (R11378, EC 2.4.1.79). Catalysed by galactosylgalactosylglucosylceramide beta-D-acetylgalactosaminyltransferase: B3GALNT1 (104314644).
- nLc8Cer => (Gal)4 (Glc)1 (GlcNAc)3 (LFuc)1 (Cer)1. GDP-L-fucose + nLc8Cer <=> GDP + G00084 (R06039, EC 2.4.1.152, 2.4.1.65). Catalysed by galactoside 3(4)-fucosyltransferase 3: 104313889; 4-galactosyl-N-acetylglucosaminide 3-alpha-L-fucosyltransferase: FUT9.
- (Gal)4 (Glc)1 (GlcNAc)3 (LFuc)1 (Cer)1 => (Gal)4 (Glc)1 (GlcNAc)3 (LFuc)2 (Cer)1. GDP-L-fucose + G00084 <=> GDP + G00085 (R06222, EC 2.4.1.152, 2.4.1.65). Catalysed by galactoside 3(4)-fucosyltransferase 3: 104313889; 4-galactosyl-N-acetylglucosaminide 3-alpha-L-fucosyltransferase: FUT9.
- (Gal)4 (Glc)1 (GlcNAc)3 (LFuc)2 (Cer)1 => (Gal)4 (Glc)1 (GlcNAc)3 (LFuc)3 (Cer)1. GDP-L-fucose + G00085 <=> GDP + G00086 (R06224, EC 2.4.1.152, 2.4.1.65). Catalysed by galactoside 3(4)-fucosyltransferase 3: 104313889; 4-galactosyl-N-acetylglucosaminide 3-alpha-L-fucosyltransferase: FUT9.

## Modules complete in this genome
- Glycosphingolipid biosynthesis, lacto-series, LacCer => Lc4Cer (M00070)
- Glycosphingolipid biosynthesis, neolacto-series, LacCer => nLc4Cer (M00071)
